Glycerolipid metabolism - Leeuwenhoekiella palythoae
KEGG pathway lpal00561
Organism: Leeuwenhoekiella palythoae (Prokaryotes > Bacteria > Bacteroidota > Leeuwenhoekiella)
Genes are placed on KEGG's reference pathway by orthology. The organism may not use every step.
Only part of this genome's gene assignments is listed here.
Class: Metabolism > Lipid metabolism

## Reactions
1-Acyl-sn-glycerol 3-phosphate => Phosphatidate. Phosphatidate + CoA <=> 1-Acyl-sn-glycerol 3-phosphate + Acyl-CoA (R02241, EC 2.3.1.51). Catalysed by 1-acyl-sn-glycerol-3-phosphate acyltransferase: LDL79_06405, LDL79_06845.
Glycerol => sn-Glycerol 3-phosphate. ATP + Glycerol <=> ADP + sn-Glycerol 3-phosphate (R00847, EC 2.7.1.30). Catalysed by glycerol kinase: glpK (LDL79_10100).
1,2-Diacyl-sn-glycerol => Phosphatidate. ATP + 1,2-Diacyl-sn-glycerol <=> ADP + Phosphatidate (R02240, EC 2.7.1.107). Catalysed by diacylglycerol kinase (ATP): LDL79_01030.
Glycerone => Glycerone phosphate. ATP + Glycerone <=> ADP + Glycerone phosphate (R01011, EC 2.7.1.29). Catalysed by glycerone kinase: LDL79_14525.
D-Glycerate => 2-Phospho-D-glycerate. D-Glycerate + ATP <=> 2-Phospho-D-glycerate + ADP (R08572, EC 2.7.1.165). Catalysed by glycerate 2-kinase: LDL79_06430.
